Ethanolamine degradation in Anaeromicropila herbilytica

Class: Amine and polyamine degradation. Proteins placed by automatic annotation (unreviewed entries).

Member: ethanolamine ammonia-lyase (EC 4.3.1.7). Genes: eutB (bsdtb5_06550, A0A7R7EII9)
  ethanolamine = acetaldehyde + NH4(+) [RHEA:15313]
